Oxidative phosphorylation in Pelagerythrobacter aerophilus

Class: Energy metabolism. Proteins placed by automatic annotation (unreviewed entries).

Member: cytochrome-c oxidase (EC 7.1.1.9). Genes: ctaD (D2V04_06830, A0A418NKG5)
  4 Fe(II)-[cytochrome c] + O2 + 8 H(+)(in) = 4 Fe(III)-[cytochrome c] + 2 H2O + 4 H(+)(out) [RHEA:11436]
Other members. Genes: D2V04_02425 (A0A418NLE1)
